Organism: Buttiauxella izardii. Proteins placed by automatic annotation (unreviewed entries).

Member: D-alanine--D-alanine ligase (EC 6.3.2.4). Genes: ddl (D6029_09150, A0A3A5JUP3), ddl (D6029_01295, A0A3A5JX44)
  2 D-alanine + ATP = D-alanyl-D-alanine + ADP + phosphate + H(+) [RHEA:11224]
Member: UDP-N-acetylmuramate dehydrogenase (EC 1.3.1.98). Genes: murB (D6029_19710, A0A3A5JT67)
  UDP-N-acetyl-alpha-D-muramate + NADP(+) = UDP-N-acetyl-3-O-(1-carboxyvinyl)-alpha-D-glucosamine + NADPH + H(+) [RHEA:12248]
Member: glutamate racemase (EC 5.1.1.3). Genes: murI (D6029_21825, A0A3A5JJB3)
  L-glutamate = D-glutamate [RHEA:12813]
Member: UDP-N-acetylmuramoyl-L-alanine--D-glutamate ligase (EC 6.3.2.9). Genes: murD (D6029_01315, A0A3A5K9H9)
  UDP-N-acetyl-alpha-D-muramoyl-L-alanine + D-glutamate + ATP = UDP-N-acetyl-alpha-D-muramoyl-L-alanyl-D-glutamate + ADP + phosphate + H(+) [RHEA:16429]
Member: UDP-N-acetylglucosamine 1-carboxyvinyltransferase (EC 2.5.1.7). Genes: murA (D6029_09800, A0A3A5JTA9)
  phosphoenolpyruvate + UDP-N-acetyl-alpha-D-glucosamine = UDP-N-acetyl-3-O-(1-carboxyvinyl)-alpha-D-glucosamine + phosphate [RHEA:18681]
Member: UDP-N-acetylmuramate--L-alanine ligase (EC 6.3.2.8). Genes: murC (D6029_01300, A0A3A5JYY6)
  UDP-N-acetyl-alpha-D-muramate + L-alanine + ATP = UDP-N-acetyl-alpha-D-muramoyl-L-alanine + ADP + phosphate + H(+) [RHEA:23372]
Member: UDP-N-acetylmuramoyl-L-alanyl-D-glutamate--2,6-diaminopimelate ligase (EC 6.3.2.13). Genes: murE (D6029_01330, A0A3A5JZD2)
  UDP-N-acetyl-alpha-D-muramoyl-L-alanyl-D-glutamate + meso-2,6-diaminopimelate + ATP = UDP-N-acetyl-alpha-D-muramoyl-L-alanyl-gamma-D-glutamyl-meso-2,6-diaminopimelate + ADP + phosphate + H(+) [RHEA:23676]
Member: peptidoglycan glycosyltransferase (EC 2.4.99.28). Genes: rodA (D6029_19380, A0A3A5JKT0), D6029_13580 (A0A3A5JQU3), D6029_15025 (A0A3A5JUC1), mtgA (D6029_09890, A0A3A5JZ62), ftsW (D6029_01310, A0A3A5K4R4), D6029_05415 (A0A3A5K713)
  [GlcNAc-(1->4)-Mur2Ac(oyl-L-Ala-gamma-D-Glu-L-Lys-D-Ala-D-Ala)](n)-di-trans,octa-cis-undecaprenyl diphosphate + beta-D-GlcNAc-(1->4)-Mur2Ac(oyl-L-Ala-gamma-D-Glu-L-Lys-D-Ala-D-Ala)-di-trans,octa-cis-undecaprenyl diphosphate = [GlcNAc-(1->4)-Mur2Ac(oyl-L-Ala-gamma-D-Glu-L-Lys-D-Ala-D-Ala)](n+1)-di-trans,octa-cis-undecaprenyl diphosphate + di-trans,octa-cis-undecaprenyl diphosphate + H(+) [RHEA:23708]
Member: UDP-N-acetylmuramoyl-tripeptide--D-alanyl-D-alanine ligase (EC 6.3.2.10). Genes: murF (D6029_01325, A0A3A5K4B9)
  D-alanyl-D-alanine + UDP-N-acetyl-alpha-D-muramoyl-L-alanyl-gamma-D-glutamyl-meso-2,6-diaminopimelate + ATP = UDP-N-acetyl-alpha-D-muramoyl-L-alanyl-gamma-D-glutamyl-meso-2,6-diaminopimeloyl-D-alanyl-D-alanine + ADP + phosphate + H(+) [RHEA:28374]
Member: phospho-N-acetylmuramoyl-pentapeptide-transferase (EC 2.7.8.13). Genes: mraY (D6029_01320, A0A3A5JX47)
  UDP-N-acetyl-alpha-D-muramoyl-L-alanyl-gamma-D-glutamyl-meso-2,6-diaminopimeloyl-D-alanyl-D-alanine + di-trans,octa-cis-undecaprenyl phosphate = di-trans,octa-cis-undecaprenyl diphospho-N-acetyl-alpha-D-muramoyl-L-alanyl-D-glutamyl-meso-2,6-diaminopimeloyl-D-alanyl-D-alanine + UMP [RHEA:28386]
Member: undecaprenyldiphospho-muramoylpentapeptide beta-N-acetylglucosaminyltransferase (EC 2.4.1.227). Genes: murG (D6029_01305, A0A3A5JXP2)
  di-trans,octa-cis-undecaprenyl diphospho-N-acetyl-alpha-D-muramoyl-L-alanyl-D-glutamyl-meso-2,6-diaminopimeloyl-D-alanyl-D-alanine + UDP-N-acetyl-alpha-D-glucosamine = di-trans,octa-cis-undecaprenyl diphospho-[N-acetyl-alpha-D-glucosaminyl-(1->4)]-N-acetyl-alpha-D-muramoyl-L-alanyl-D-glutamyl-meso-2,6-diaminopimeloyl-D-alanyl-D-alanine + UDP + H(+) [RHEA:31227]
Other members. Genes: ftsI (D6029_21905, A0A3A5JLA6), D6029_16415 (A0A3A5JML0), D6029_15840 (A0A3A5JPB8), D6029_13000 (A0A3A5JPF6), D6029_13755 (A0A3A5JQK8), mrdA (D6029_19375, A0A3A5JRW3), D6029_19390 (A0A3A5JTB7), D6029_09010 (A0A3A5JTU6), D6029_03465 (A0A3A5JVA1), D6029_04445 (A0A3A5JXG7), D6029_16570 (A0A3A5JZL9), dacD (D6029_02660, A0A3A5K3R1), ftsI (D6029_01335, A0A3A5K5R1), murJ (D6029_03105, A0A3A5K7D7)

Pathway: peptidoglycan biosynthesis (cell wall biogenesis) in Buttiauxella izardii.
